Lysine biosynthesis in Natranaerobius thermophilus JWNM-WN-LF

Genome GCF_000020005.1 (Clostridia); 7 of 12 orthologous groups present.

- MetL1, Aspartate kinase (COG0527; EC 2.7.2.4): NTHER_RS07380 (WP_012447914.1, 412 aa), NTHER_RS16125 (WP_202943864.1, 166 aa), NTHER_RS16130 (WP_202943865.1, 258 aa)
  L-aspartate + ATP = 4-phospho-L-aspartate + ADP
- Asd, Aspartate-semialdehyde dehydrogenase (COG0136; EC 1.2.1.11): NTHER_RS03495 (WP_012447147.1, 337 aa), NTHER_RS06455 (WP_012447731.1, 335 aa)
  L-aspartate 4-semialdehyde + phosphate + NADP(+) = 4-phospho-L-aspartate + NADPH + H(+)
- DapA, 4-hydroxy-tetrahydrodipicolinate synthase (COG0329; EC 4.3.3.7): NTHER_RS07385 (WP_012447915.1, 295 aa)
  L-aspartate 4-semialdehyde + pyruvate = (2S,4S)-4-hydroxy-2,3,4,5-tetrahydrodipicolinate + H2O + H(+)
- AbgB, N-acetyldiaminopimelate deacetylase (COG1473; EC 3.5.1.47): NTHER_RS01480 (WP_012446755.1, 423 aa), NTHER_RS03215 (WP_012447093.1, 400 aa), NTHER_RS03245 (WP_012447099.1, 396 aa), NTHER_RS04040 (WP_012447248.1, 369 aa), NTHER_RS05670 (WP_012447576.1, 388 aa), NTHER_RS13475 (WP_012449061.1, 392 aa), NTHER_RS13670 (WP_012449098.1, 415 aa), NTHER_RS14090 (WP_012449172.1, 390 aa)
  N-acetyl-(2S,6S)-2,6-diaminopimelate + H2O = (2S,6S)-2,6-diaminopimelate + acetate
- DapF, Diaminopimelate epimerase (COG0253; EC 5.1.1.7): NTHER_RS09685 (WP_012448346.1, 299 aa)
  (2S,6S)-2,6-diaminopimelate = meso-2,6-diaminopimelate
- LysA, Diaminopimelate decarboxylase (COG0019; EC 4.1.1.20): NTHER_RS09690 (WP_012448347.1, 438 aa)
  meso-2,6-diaminopimelate + H(+) = L-lysine + CO2
- LysX, LysW-2-aminoadipate ligase (COG0189; EC 6.3.2.43): NTHER_RS13865 (WP_012449131.1, 348 aa)
  [amino-group carrier protein]-C-terminal-L-glutamate + L-2-aminoadipate + ATP = [amino-group carrier protein]-C-terminal-N-(1,4-dicarboxybutan-1-yl)-L-glutamine + ADP + phosphate + H(+)
Not found in this genome: DapB (COG0289), DapD (COG2171), ARO8 (COG1167), Lys2b (COG3320), Saccharopine reductase (COG1748)
